# RNA biosynthesis > transcriptional regulation > bZIP  transcription factor superfamily > transcription factor (HY5)

Organism: Beta vulgaris subsp. vulgaris
Source: MapMan bin assignment (MapMan store resource 534)

Genes assigned to this bin (2):
- bv3_070510_azad
- bv2_042860_ixzz

Identifier: 15.5.4.3
Parent bin: RNA biosynthesis > transcriptional regulation > bZIP  transcription factor superfamily
